# RNA processing > RNA modification > tRNA methylation > TRM6-TRM61 tRNA adenosine-methyltransferase complex > component TRM6

Organism: Zea mays
Source: MapMan bin assignment (PLAZA 5.0)

Genes assigned to this bin (2):
- LOC103650815 (tRNA (adenine(58)-N(1))-methyltransferase non-catalytic subunit trm6)
- Zm00001eb363800

Identifier: 16.5.7.1.2
Parent bin: RNA processing > RNA modification > tRNA methylation > TRM6-TRM61 tRNA adenosine-methyltransferase complex
